# C5-Branched dibasic acid metabolism - Corynebacterium kroppenstedtii
KEGG pathway ckp00660
Organism: Corynebacterium kroppenstedtii (Prokaryotes > Bacteria > Actinomycetota > Corynebacterium)
Projected from a reference pathway through KEGG orthologs, so not all of it need apply to this organism.
Class: Metabolism > Carbohydrate metabolism

Isoleucine biosynthesis, pyruvate => 2-oxobutanoate (module M00535, partly present):
Step 1: Pyruvate => (R)-2-Methylmalate. Reaction R07399. No gene is listed for this step.
Step 2: (R)-2-Methylmalate <=> 2-Methylmaleate. (R)-2-Methylmalate <=> 2-Methylmaleate + H2O (R03896, EC 4.2.1.35). Catalysed by 3-isopropylmalate/(R)-2-methylmalate dehydratase large subunit: ckrop_1211; 3-isopropylmalate/(R)-2-methylmalate dehydratase small subunit: ckrop_1210.
Step 3: 2-Methylmaleate <=> D-erythro-3-Methylmalate. 2-Methylmaleate + H2O <=> D-erythro-3-Methylmalate (R03898, EC 4.2.1.35). Catalysed by 3-isopropylmalate/(R)-2-methylmalate dehydratase large subunit: ckrop_1211; 3-isopropylmalate/(R)-2-methylmalate dehydratase small subunit: ckrop_1210.
Step 4: D-erythro-3-Methylmalate <=> 2-Oxobutanoate. 2-Oxobutanoate + CO2 + NADH + H+ <=> D-erythro-3-Methylmalate + NAD+ (R00994, EC 1.1.1.85). Catalysed by 3-isopropylmalate dehydrogenase: ckrop_1234.

Further reactions:
- Pyruvate => (S)-2-Acetolactate. (S)-2-Acetolactate + CO2 <=> 2 Pyruvate (R00226, EC 2.2.1.6). Catalysed by acetolactate synthase I/II/III large subunit: alsS (ckrop_0594), ilvB (ckrop_1239); acetolactate synthase I/III small subunit: ckrop_1238.
- (S)-2-Acetolactate => (R)-Acetoin. (S)-2-Acetolactate <=> (R)-Acetoin + CO2 (R02948, EC 4.1.1.5). Catalysed by acetolactate decarboxylase: ckrop_0254.
